Cell cycle organisation > organelle division > plastid division > peptidoglycan system > peptidoglycan cross-linking > bifunctional transglycosylase and transpeptidase (PBP)
Prasinoderma coloniale, MapMan bin assignment (PLAZA 5.0)

Identifier: 13.6.1.8.4.1
Parent bin: Cell cycle organisation > organelle division > plastid division > peptidoglycan system > peptidoglycan cross-linking

Genes assigned to this bin (2):
- PRCOL_00000745
- PRCOL_00001244
